Adenosylcobalamin biosynthesis in Alkalithermobacter paradoxus

Class: Cofactor biosynthesis. Proteins placed by automatic annotation (unreviewed entries).

Sub-pathway: adenosylcobalamin from cob(II)yrinate a,c-diamide
Step 2 of 7: corrinoid adenosyltransferase (EC 2.5.1.17). Genes: yvqK (CLOTH_01110, A0A1V4IA71)
  2 cob(II)alamin + reduced [electron-transfer flavoprotein] + 2 ATP = 2 adenosylcob(III)alamin + 2 triphosphate + oxidized [electron-transfer flavoprotein] + 3 H(+) [RHEA:28671]
  2 cob(II)yrinate a,c diamide + reduced [electron-transfer flavoprotein] + 2 ATP = 2 adenosylcob(III)yrinate a,c-diamide + 2 triphosphate + oxidized [electron-transfer flavoprotein] + 3 H(+) [RHEA:11528]
Step 5 of 7: adenosylcobinamide-phosphate guanylyltransferase (EC 2.7.7.62); adenosylcobinamide kinase (EC 2.7.1.156). Genes: cobU (CLOTH_09680, A0A1V4I7D9)
  adenosylcob(III)inamide phosphate + GTP + H(+) = adenosylcob(III)inamide-GDP + diphosphate [RHEA:22712]
  adenosylcob(III)inamide + ATP = adenosylcob(III)inamide phosphate + ADP + H(+) [RHEA:15769]
  adenosylcob(III)inamide + GTP = adenosylcob(III)inamide phosphate + GDP + H(+) [RHEA:15765]
Step 7 of 7: adenosylcobinamide-GDP ribazoletransferase (EC 2.7.8.26). Genes: cobS (CLOTH_09670, A0A1V4I7C6)
  alpha-ribazole 5'-phosphate + adenosylcob(III)inamide-GDP = adenosylcob(III)alamin 5'-phosphate + GMP + H(+) [RHEA:23560]
  alpha-ribazole + adenosylcob(III)inamide-GDP = adenosylcob(III)alamin + GMP + H(+) [RHEA:16049]

Not placed at a step:
Other members. Genes: cobQ (CLOTH_20350, A0A1V4I440), cbiB (CLOTH_11540, A0A1V4I7N4)
